# Protein biosynthesis > ribosome biogenesis > rRNA biosynthesis > post-transcriptional rRNA modification > methylation > rRNA adenosine dimethylase (PFC)

Organism: Amborella trichopoda
Source: MapMan bin assignment (PLAZA 5.0)

Genes assigned to this bin (1):
- ATR0757G055

Identifier: 17.1.1.2.1.3
Parent bin: Protein biosynthesis > ribosome biogenesis > rRNA biosynthesis > post-transcriptional rRNA modification > methylation
